Organism: Oropetium thomaeum
Source: MapMan bin assignment (PLAZA 5.0)

Genes assigned to this bin (2):
- Ot_Chr5_g03375
- Ot_Chr3_gn34342

MapMan bin: Cell wall organisation > cutin and suberin > cuticular lipid formation > alkane-forming pathway > CER1-CER3 alkane-forming complex > electron supply module > NADH:cytochrome-b5 reductase (CBR)
Identifier: 21.9.1.7.1.3.1
Parent bin: Cell wall organisation > cutin and suberin > cuticular lipid formation > alkane-forming pathway > CER1-CER3 alkane-forming complex > electron supply module
